Organism: Dermatobacter hominis Kera-3, genome GCF_020715685.1 (Actinomycetota); 12 of 12 orthologous groups of one pathway present.

- ArgA, N-acetylglutamate synthase (COG1246; EC 2.3.1.1): LH044_RS13080 (WP_227756028.1, 196 aa)
  L-glutamate + acetyl-CoA = N-acetyl-L-glutamate + CoA + H(+)
- ArgJ, Glutamate N-acetyltransferase (ornithine transacetylase) (COG1364; EC 2.3.1.1;EC 2.3.1.35): LH044_RS18940 (WP_227757198.1, 405 aa)
  L-glutamate + acetyl-CoA = N-acetyl-L-glutamate + CoA + H(+); N(2)-acetyl-L-ornithine + L-glutamate = N-acetyl-L-glutamate + L-ornithine
- ArgB, N-acetylglutamate kinase (COG0548; EC 2.7.2.8): LH044_RS01505 (WP_227758030.1, 308 aa)
  N-acetyl-L-glutamate + ATP = N-acetyl-L-glutamyl 5-phosphate + ADP
- ArgC, N-acetyl-gamma-glutamylphosphate reductase (COG0002; EC 1.2.1.38): LH044_RS01500 (WP_227758029.1, 342 aa)
  N-acetyl-L-glutamate 5-semialdehyde + phosphate + NADP(+) = N-acetyl-L-glutamyl 5-phosphate + NADPH + H(+)
- ArgD, Acetylornithine aminotransferase (COG0160; EC 2.6.1.11): LH044_RS13165 (WP_227756045.1, 425 aa)
  N(2)-acetyl-L-ornithine + 2-oxoglutarate = N-acetyl-L-glutamate 5-semialdehyde + L-glutamate
- ArgD, Acetylornithine aminotransferase (COG4992; EC 2.6.1.11;EC 2.6.1.17): LH044_RS01510 (WP_227758031.1, 386 aa)
  N(2)-acetyl-L-ornithine + 2-oxoglutarate = N-acetyl-L-glutamate 5-semialdehyde + L-glutamate; N-succinyl-(2S,6S)-2,6-diaminopimelate + 2-oxoglutarate = (S)-2-succinylamino-6-oxoheptanedioate + L-glutamate
- ArgE, Acetylornithine deacetylase (COG0624; EC 3.5.1.16): LH044_RS04565 (WP_227758617.1, 361 aa), LH044_RS07570 (WP_227759197.1, 430 aa)
  N(2)-acetyl-L-ornithine + H2O = L-ornithine + acetate
- CarA, Carbamoylphosphate synthase small subunit (COG0505; EC 6.3.5.5): LH044_RS01335 (WP_227757998.1, 369 aa)
  hydrogencarbonate + L-glutamine + 2 ATP + H2O = carbamoyl phosphate + L-glutamate + 2 ADP + phosphate + 2 H(+)
- CarB, Carbamoylphosphate synthase large subunit (COG0458; EC 6.3.5.5): LH044_RS01345 (WP_227758000.1, 1126 aa)
  hydrogencarbonate + L-glutamine + 2 ATP + H2O = carbamoyl phosphate + L-glutamate + 2 ADP + phosphate + 2 H(+)
- ArgF, Ornithine carbamoyltransferase (COG0078; EC 2.1.3.3): LH044_RS01515 (WP_227758032.1, 318 aa)
  carbamoyl phosphate + L-ornithine = L-citrulline + phosphate + H(+)
- ArgG, Argininosuccinate synthase (COG0137; EC 6.3.4.5): LH044_RS01525 (WP_227758034.1, 398 aa)
  L-citrulline + L-aspartate + ATP = 2-(N(omega)-L-arginino)succinate + AMP + diphosphate + H(+)
- ArgH, Argininosuccinate lyase (COG0165; EC 4.3.2.1): LH044_RS01530 (WP_227758035.1, 484 aa)
  2-(N(omega)-L-arginino)succinate = fumarate + L-arginine

Pathway or system: Arginine biosynthesis.
